Pathway: Tryptophan metabolism - Desulfomarina profundi
KEGG pathway dbk00380
Organism: Desulfomarina profundi (Prokaryotes > Bacteria > Thermodesulfobacteriota > Desulfomarina)
The steps and any description are KEGG's general ones. This genome's genes are matched to them by orthology.
Only part of this genome's gene assignments is listed here.
Class: Metabolism > Amino acid metabolism

Reactions:
* 3-Hydroxyanthranilate => Cinnavalininate. 2 3-Hydroxyanthranilate + 4 Oxygen <=> Cinnavalininate + 2 Superoxide + 2 Hydrogen peroxide + 2 H+ (R02670, EC 1.11.1.6). Catalysed by catalase: katA (DGMP_25820).
* 2-Oxoadipate => Glutaryl-CoA. 2-Oxoadipate + CoA + NAD+ <=> Glutaryl-CoA + CO2 + NADH + H+ (R01933, EC 1.2.1.-). Catalysed by dihydrolipoyl dehydrogenase: lpdA_1 (DGMP_02010), lpdA_2 (DGMP_30430).
* Glutaryl-CoA => Crotonoyl-CoA. Glutaryl-CoA + Electron-transferring flavoprotein <=> Crotonoyl-CoA + Reduced electron-transferring flavoprotein + CO2 (R02488, EC 1.3.8.6). Catalysed by glutaryl-CoA dehydrogenase: DGMP_09530.
* Acetoacetyl-CoA => Acetyl-CoA. 2 Acetyl-CoA <=> CoA + Acetoacetyl-CoA (R00238, EC 2.3.1.9). Catalysed by acetyl-CoA C-acetyltransferase: thl (DGMP_12190), DGMP_31400, DGMP_37550.
